Pathway: Arginine biosynthesis - Lysobacter soyae
KEGG pathway lsy00220
Organism: Lysobacter soyae (Prokaryotes > Bacteria > other Gammaproteobacteria > Lysobacter)
Genes are placed on KEGG's reference pathway by orthology. The organism may not use every step.
Only part of this genome's gene assignments is listed here.
Class: Metabolism > Amino acid metabolism

## Ornithine-ammonia cycle (module M00978, partly present)
Step 1: Ammonia => L-Glutamine. ATP + L-Glutamate + Ammonia <=> ADP + Orthophosphate + L-Glutamine (R00253, EC 6.3.1.2). Catalysed by glutamine synthetase: glnA (H8L67_00375).
Step 2: L-Glutamine => Carbamoyl phosphate. 2 ATP + L-Glutamine + HCO3- + H2O <=> 2 ADP + Orthophosphate + L-Glutamate + Carbamoyl phosphate (R00575, EC 6.3.5.5). Catalysed by carbamoyl-phosphate synthase large subunit: carB (H8L67_05955); carbamoyl-phosphate synthase small subunit: carA (H8L67_05965).
Step 3: Carbamoyl phosphate => L-Citrulline. Reaction R01398.
Step 4: L-Citrulline => N-(L-Arginino)succinate. Reaction R01954.
Step 5: N-(L-Arginino)succinate => L-Arginine. N-(L-Arginino)succinate <=> Fumarate + L-Arginine (R01086, EC 4.3.2.1). Catalysed by argininosuccinate lyase: argH (H8L67_04110).
Step 6: L-Arginine => CO2 + Ammonia. Reaction R13308.

## Further reactions
- N-Acetyl-L-glutamate 5-phosphate => N-Acetyl-L-glutamate 5-semialdehyde. N-Acetyl-L-glutamate 5-semialdehyde + Orthophosphate + NADP+ <=> N-Acetyl-L-glutamate 5-phosphate + NADPH + H+ (R03443, EC 1.2.1.38). Catalysed by N-acetyl-gamma-glutamyl-phosphate reductase: argC (H8L67_04105).
- L-Arginine => L-Ornithine + Urea. L-Arginine + H2O <=> L-Ornithine + Urea (R00551, EC 3.5.3.1). Catalysed by arginase: rocF (H8L67_09355).
- L-Glutamine => Ammonia. L-Glutamine + H2O <=> L-Glutamate + Ammonia (R00256, EC 6.3.5.5). Catalysed by carbamoyl-phosphate synthase large subunit: carB; carbamoyl-phosphate synthase small subunit: carA.
